# Protein biosynthesis > organelle machinery > mitochondrial ribosome biogenesis > small ribosomal subunit proteome > component uS7m

Organism: Arabidopsis thaliana
Source: MapMan bin assignment (MapMan store resource 532)

Genes assigned to this bin (1):
- AT2G07696 (Ribosomal protein S7p/S5e family protein)

Identifier: 17.6.1.3.6
Parent bin: Protein biosynthesis > organelle machinery > mitochondrial ribosome biogenesis > small ribosomal subunit proteome
